Propanoate metabolism - Methanothermus sociabilis JCM 10723
KEGG pathway msoc00640
Organism: Methanothermus sociabilis JCM 10723 (Prokaryotes > Archaea > Methanobacteriota > Methanobacteriales)
Projected from a reference pathway through KEGG orthologs, so not all of it need apply to this organism.
Only part of this genome's gene assignments is listed here.
Class: Metabolism > Carbohydrate metabolism

Reactions:
Succinate <=> Succinyl-CoA. ATP + Succinate + CoA <=> ADP + Orthophosphate + Succinyl-CoA (R00405, EC 6.2.1.5). Catalysed by succinyl-CoA synthetase alpha subunit: sucD (JCM10723_10310); succinyl-CoA synthetase beta subunit: sucC (JCM10723_10520).
